Organism: Vaccinium macrocarpon
Source: MapMan bin assignment (PLAZA 5.0)

Genes assigned to this bin (3):
- vmacro02085
- vmacro02086
- vmacro02087

MapMan bin: Coenzyme metabolism > S-adenosyl methionine (SAM) cycle > S-adenosyl methionine synthetase
Identifier: 7.3.1
Parent bin: Coenzyme metabolism > S-adenosyl methionine (SAM) cycle
